Organism: Digitaria exilis
Source: MapMan bin assignment (PLAZA 5.0)

Genes assigned to this bin (2):
- Dexi1A01G0006490
- DexiUA01G0018890

MapMan bin: Protein homeostasis > autophagy > initiation complex > multifunctional scaffold component ATG11
Identifier: 19.3.1.3
Parent bin: Protein homeostasis > autophagy > initiation complex
